Organism: Lentinus tigrinus ALCF2SS1-6. Proteins placed by automatic annotation (unreviewed entries).

Sub-pathway: UDP-alpha-D-glucuronate from UDP-alpha-D-glucose
Step 1 of 1: UDP-glucose 6-dehydrogenase (EC 1.1.1.22). Genes: L227DRAFT_581836 (A0A5C2RPS2)
  UDP-alpha-D-glucose + 2 NAD(+) + H2O = UDP-alpha-D-glucuronate + 2 NADH + 3 H(+) [RHEA:23596]

Pathway: UDP-alpha-D-glucuronate biosynthesis (nucleotide-sugar biosynthesis) in Lentinus tigrinus ALCF2SS1-6.
